Organism: Velazquezella soli. Proteins placed by automatic annotation (unreviewed entries).

Sub-pathway: heme O from protoheme
Step 1 of 1: heme o synthase (EC 2.5.1.141). Genes: ctaB (F4695_000847, A0A7X0MRT9)
  heme b + (2E,6E)-farnesyl diphosphate + H2O = Fe(II)-heme o + diphosphate [RHEA:28070]

Pathway: heme O biosynthesis (porphyrin-containing compound metabolism) in Velazquezella soli.
